Organism: Populus trichocarpa
Source: MapMan bin assignment (PLAZA 5.0)

Genes assigned to this bin (10):
- LOC18099634 (LRR receptor-like serine/threonine-protein kinase RGI5)
- LOC18103529 (LRR receptor-like serine/threonine-protein kinase RGI3)
- LOC7457645 (LRR receptor-like serine/threonine-protein kinase RGI3)
- LOC7457760 (leucine-rich repeat receptor-like serine/threonine-protein kinase RGI4)
- LOC7458068 (leucine-rich repeat receptor-like serine/threonine-protein kinase RGI4)
- LOC7460527 (LRR receptor-like serine/threonine-protein kinase RGI1)
- LOC7467829 (LRR receptor-like serine/threonine-protein kinase RGI1)
- LOC7468756 (LRR receptor-like serine/threonine-protein kinase RGI5)
- LOC7481245 (LRR receptor-like serine/threonine-protein kinase RGI1)
- LOC7492451 (LRR receptor-like serine/threonine-protein kinase RGI2)

MapMan bin: Phytohormone action > signalling peptides > NCRP (non-cysteine-rich-peptide) category > GLV/RGF/CLEL-peptide activity > RGF-peptide receptor (RGFR)
Identifier: 11.10.1.8.2
Parent bin: Phytohormone action > signalling peptides > NCRP (non-cysteine-rich-peptide) category > GLV/RGF/CLEL-peptide activity
